MapMan bin: signalling > MAP kinases;minor CHO metabolism > callose
Species: Chlamydomonas reinhardtii
Database: MapMan bin assignment (MapMan 3, JGI v5.5)
Parent bin: signalling > MAP kinases;minor CHO metabolism

Genes assigned to this bin (3):
- CHLRE_09g393550v5 (uncharacterized protein)
- CHLRE_12g509001v5 (uncharacterized protein)
- CHLRE_12g530000v5 (uncharacterized protein)
